Pathway: Cyanoamino acid metabolism - Corynebacterium ureicelerivorans
KEGG pathway cuv00460
Organism: Corynebacterium ureicelerivorans (Prokaryotes > Bacteria > Actinomycetota > Corynebacterium)
Projected from a reference pathway through KEGG orthologs, so not all of it need apply to this organism.
Class: Metabolism > Metabolism of other amino acids

## Reactions
* L-Asparagine => L-Aspartate. L-Asparagine + H2O <=> L-Aspartate + Ammonia (R00485, EC 3.5.1.1). Catalysed by L-asparaginase: CUREI_07845.
* 3-Cyano-L-alanine => gamma-Glutamyl-beta-cyanoalanine. 3-Cyano-L-alanine + L-Glutamate <=> gamma-Glutamyl-beta-cyanoalanine + H2O (R03970, EC 2.3.2.2). Catalysed by gamma-glutamyltranspeptidase / glutathione hydrolase: CUREI_03570.
* 3-Aminopropiononitrile => gamma-Glutamyl-beta-aminopropiononitrile. 3-Aminopropiononitrile + L-Glutamate <=> gamma-Glutamyl-beta-aminopropiononitrile + H2O (R03971, EC 2.3.2.2). Catalysed by gamma-glutamyltranspeptidase / glutathione hydrolase: CUREI_03570.
* Glycine <=> L-Serine. 5,10-Methylenetetrahydrofolate + Glycine + H2O <=> Tetrahydrofolate + L-Serine (R00945, EC 2.1.2.1). Catalysed by glycine hydroxymethyltransferase: CUREI_04205.
